Organism: Geopseudomonas guangdongensis. Proteins placed by automatic annotation (unreviewed entries).

Member: preQ1 synthase (EC 1.7.1.13). Genes: queF (SAMN05216580_2305, A0A1H2HGG2)
  7-aminomethyl-7-carbaguanine + 2 NADP(+) = 7-cyano-7-carbaguanine + 2 NADPH + 3 H(+) [RHEA:13409]
Member: tRNA-guanosine(34) preQ1 transglycosylase (EC 2.4.2.29). Genes: tgt (SAMN05216580_1825, A0A1H2GJZ0)
  7-aminomethyl-7-carbaguanine + guanosine(34) in tRNA = 7-aminomethyl-7-carbaguanosine(34) in tRNA + guanine [RHEA:24104]
Member: S-adenosylmethionine:tRNA ribosyltransferase-isomerase (EC 2.4.99.17). Genes: queA (SAMN05216580_1824, A0A1H2GJN6)
  7-aminomethyl-7-carbaguanosine(34) in tRNA + S-adenosyl-L-methionine = epoxyqueuosine(34) in tRNA + adenine + L-methionine + 2 H(+) [RHEA:32155]
Member: epoxyqueuosine reductase (EC 1.17.99.6). Genes: queG (SAMN05216580_0319, A0A1H2E5D5)
  epoxyqueuosine(34) in tRNA + AH2 = queuosine(34) in tRNA + A + H2O [RHEA:32159]

Pathway: tRNA-queuosine biosynthesis (trna modification) in Geopseudomonas guangdongensis.
